Polypeptide chain elongation in Leptolinea tardivitalis

Class: Protein biosynthesis. Proteins placed by automatic annotation (unreviewed entries).

Other members. Genes: efp (ADM99_05600, A0A0P6XLE0)
